Pathway: IgSF CAM signaling - Apodemus sylvaticus (European woodmouse)
KEGG pathway asyl04517
Organism: Apodemus sylvaticus (European woodmouse) (Eukaryotes > Animals > Mammals > Rodents)
Genes are placed on KEGG's reference pathway by orthology. The organism may not use every step.

Interactions and regulation (reference wiring, genes placed by orthology)
* Key: -> activation, -| inhibition, => induced expression, =| repressed expression, --- binding, -+- dissociation, ..> indirect effect, -/- lost interaction, ... state change.
* Nrcam --- Nrcam
* Nrcam -> Plxna3 group (Plxna3, Plxna4, Plxna1, Plxna2); Ank2/Ank3; Ezr; Kcnq2/Kcnq3
* Ank2/Ank3 --- Sptbn4 group (Sptbn4, Sptbn5, Sptbn1, Sptan1, Sptbn2)
* Ezr --- Actb/Actg1
* F11r --- F11r
* F11r -> Afdn; Rapgef6/Rapgef2; the complex of Pard3 + Pard6a/Pard6b/Pard6g + Prkci; Tjp2
* Rapgef6/Rapgef2 -> Rap1a/Rap1b
* Afdn -> Rap1a/Rap1b
* Nfasc --- Nrcam
* Cntn1/Cntn2 --- Nrcam
* Gldn --- Nrcam
* Ntn1 --- Dcc
* Dcc -> Ptk2; Nck1; Pak1; Plcg1/Plcg2
* Ptk2 -> Fyn/Src
* Fyn/Src -> Rhoa/127678704 [RHOA]
* Plcg1/Plcg2 -> D-myo-Inositol 1,4,5-trisphosphate
* Pak1 -> Cdc42/127680236 [CDC42]; Rac1
* Nck1 -> Cdc42/127680236 [CDC42]; Rac1
* Ntn1 --- the complex of Unc5a group (Unc5a, Unc5d, Unc5b, Unc5c) + Dcc
* the complex of Unc5a group + Dcc -> Ptpn11
* Src -> the complex of Unc5a group + Dcc (phosphorylation)
* Ptk2 -> the complex of Unc5a group + Dcc (phosphorylation)
* Itga5/Itgb3 --- F11r
* Itgal/Itgb2 --- F11r
* Jam2/Jam3 --- Jam2
* Jam2 -> the complex of Pard3 + Pard6a/Pard6b/Pard6g + Prkci; Tjp2
* Itga4/Itgb1 --- Jam2
* Jam2/Jam3 --- Jam3
* Jam3 -> the complex of Pard3 + Pard6a/Pard6b/Pard6g + Prkci; Tjp2
* Cxadr --- Jam3
* Itgam/Itgb2 --- Jam3
* L1cam --- L1cam
* L1cam -> Kdr; Fgfr1; the complex of Nrp1 + Plxna3 group; Ank2/Ank3; Ezr
* Cntn1/Cntn2 --- L1cam
* Gldn --- Nfasc
* Nfasc -> Ank2/Ank3; Ezr; Scn8a
* Slit1/Slit2 --- Robo1/Robo2
* Robo1/Robo2 -> Abl1
* Robo1/Robo2 -| Akt2/Akt1/Akt3
* Abl1 -| Ctnnb1 (phosphorylation)
* Ctnnb1 --- Cdh2
* Akt2/Akt1/Akt3 -| Gsk3b (phosphorylation)
* Gsk3b -| Ctnnb1 (phosphorylation)
* Robo3 -> Robo1/Robo2
* Itgb2/127695411 [ITGAX] --- Jam3
* Itga5/Itgb3 --- Jam3
* Igsf5 --- Igsf5
* Igsf5 -> Magi1
* Jaml/Jam3 --- Cxadr
* Cxadr -> Mpdz; Magi1; Rapgef6
* Magi1 -> Rap1a/Rap1b
* Rapgef6 -> Rap1a/Rap1b
* Cxadr --- Cxadr
* Nrcam --- Nfasc
* the complex of Cntnap1 + Cntn1 --- Nfasc
* Slit2 --- Robo2
* Robo2 -| Nck1
* Nck1 -> the complex of Wasl + Pak6 group (Pak6, Pak1, Pak2, Pak3, Pak5)
* the complex of Wasl + Pak6 group -> Actb/Actg1
* Nphs1 -> Nck1
* Esam --- Esam
* Esam -> Magi1
* Clmp --- Clmp
* Jaml --- Jaml
* Cxadr --- Jaml
* Cntn1 --- Cntn1
* Cntn1 -> Epb41l2/Epb41l1/Epb41l3; Fyn
* Epb41l2/Epb41l1/Epb41l3 --- Sptan1/Sptbn2
* Nfasc --- Cntn1
* L1cam --- Cntn1
* Nrcam --- Cntn1
* Ptprz1 --- Cntn1
* Cntn2 --- Cntn2
* Cntn2 -> Epb41l2/Epb41l1/Epb41l3; Kcna1 group (Kcna1, Kcna2, Kcna4, Kcna6); Lyn
* Cntnap1 -> Cntn1
* Slit2 --- the complex of Robo1 + Robo4
* the complex of Robo1 + Robo4 -> Unc5a group; Cdc42/127680236 [CDC42]; Pxn; Git1
* Unc5a group -| Kdr
* Git1 -| Arf6
* Arf6 -> Rac1
* Pxn -| Arf6
* Cdc42/127680236 [CDC42] -> Baiap2
* Baiap2 -> Actb/Actg1 (indirect effect)
* Itga4/Itgb1 --- Jaml
* Ptprd/Ptprf/Ptprs --- Ptprd/Ptprf/Ptprs
* Ptprd/Ptprf/Ptprs -> Ppfia3 group (Ppfia3, Ppfia2, Ppfia1, Ppfia4); the complex of Caskin1/Caskin2 + Cask; Trio
* Ppfia3 group -> Erc1; 127691971 [RIMS1]; Git1; Grip1/Grip2
* Trio -> Rhoa/127678704 [RHOA]; Rac1
* Lrrc4b --- Ptprd/Ptprf/Ptprs
* Lrrc4c --- Ptprf
* Ncam2/Ncam1 --- Cntn2
* L1cam --- Cntn2
* Nrcam --- Cntn2
* App --- Cntn2
* Ptprz1 --- Cntn2
* Cntnap2 -> Cntn2
* Nphs1 --- Nphs1
* Nphs1 -> Cd2ap; the complex of Pard3 + Pard6a/Pard6b/Pard6g + Prkci
* Nck1 -> Wasl (indirect effect)
* Wasl -> Arpc5l group (Arpc5l, Arpc5, Arpc4, Arpc3, Arpc1b, Arpc1a, Actr3b, Actr3, Actr2, Arpc2, 127677663 [ARPC5]) (indirect effect)
* Arpc5l group -> Actb/Actg1
* Cd2ap -> Nphs2 (indirect effect)
* Nphs2 -> Trpc6; Actb/Actg1
* Magi1/Magi2 -> Actb/Actg1
* Ntrk3 --- Ptprs
* Ptprs -> Ctnnb1 (dephosphorylation)
* Ctnnb1 --- Cdh1
* Slitrk1 group (Slitrk1, Slitrk5, Slitrk6, Slitrk2) --- Ptprs
* Il1rapl1/Il1rapl2 --- Ptprd
* Ptprd -> Mtss1/Mtss2
* Il1rap --- Ptprd
* Nlgn3/Nlgn1/Nlgn2 --- Ptprd
* Mpz --- Mpz
* Mpz -> 127682432 [PMP2]; Pmp22; Mbp
* Fga/Fgb/Fgg --- Icam1
* Icam1 -> Prkca/Prkcb/Prkcg (indirect effect) via Calcium cation
* Icam1 -> Rhoa/Rac1/127678704 [RHOA] (indirect effect)
* Icam1 -> Msn/Rdx/Ezr; Actn4/Actn1
* Rhoa/Rac1/127678704 [RHOA] -> Ptk2; Bcar1; Pxn; Mylk4/Mylk/Mylk2 (indirect effect)
* Rhoa/Rac1/127678704 [RHOA] -> Msn/Rdx/Ezr; Actn4/Actn1
* Actn4/Actn1 --- Actb/Actg1
* Msn/Rdx/Ezr --- Actb/Actg1
* Prkca/Prkcb/Prkcg -> Mapk12 group (Mapk12, Mapk11, Mapk14, Mapk13); Mapk8/Mapk9/Mapk10; Mapk1/Mapk3 (indirect effect)
* Itgam/Itgb2 --- Icam1; Icam2
* Icam2 -> Msn/Rdx/Ezr; Actn4/Actn1
* Itgal/Itgb2 --- Icam1; Icam2
* Slitrk1/Slitrk3/Slitrk2 --- Ptprd
* Nectin3/Nectin1/Nectin4 --- Nectin1
* Nectin1 -> Afdn
* Afdn -> Lmo7; Ssx2ip; Actn4/Actn1; Sorbs1; Vcl; Cdc42/127680236 [CDC42]
* Ssx2ip -> Actb/Actg1
* Lmo7 -> Actb/Actg1
* Actn4/Actn1 -> Actb/Actg1
* Cdc42/127680236 [CDC42] -> Iqgap1 (indirect effect)
* Rap1a/Rap1b -> Iqgap1 (indirect effect)
* Sorbs1 -> Actb/Actg1
* Vcl -> Actb/Actg1
* Cd96 --- Nectin1
* Nectin3/Nectin2 --- Nectin2
* Nectin2 -> Afdn
* Tigit --- Nectin2
* GD1b/D-Galactosyl-N-acetyl-D-galactosaminyl-(N-acetylneuraminyl)-D-galactosyl-D-glucosylceramide/N-Acetylneuraminyl-D-galactosyl-N-acetyl-D-galactosaminyl-(N-acetylneuraminyl)-D-galactosyl-D-glucosylceramide --- Mag
* Mag -> Tubal3 group (Tubal3, Tuba1c, Tuba8, Tuba4a, Tubb2b, Tubb, Tubb3, Tubb4b, Tubb1, Tubb4a, Tubb6, 127668227 [TUBA], 127668229 [TUBA], 127679220 [TUBA], 127679403 [TUBA], 127664412 [TUBB]); Dynll1/Dynll2/127666779 [DYNLL]
* 127672447 [CLEC4L_M]/127673095 [CLEC4L_M] --- Icam2
* Slamf1 --- Slamf1
* Slamf1 -> Sh2d1a; Sh2d1b; Ptpn6/Ptpn11; Inpp5d; Csk
* Sh2d1a -> Fyn/Lck
* Fyn/Lck -> Prkcq; Inpp5d (phosphorylation)
* Inpp5d -> Dok2 (indirect effect)
* Dok2 -> Rasa1 (indirect effect)
* Sh2d1b -> Fyn
* Fyn -> Plcg1/Plcg2 (phosphorylation)
* Plcg1/Plcg2 -> Calcium cation (indirect effect)
* Plcg1/Plcg2 -> Mapk1/Mapk3 (indirect effect)
* Cd244 --- Cd48
* Cd48 -> Sh2d1a; Sh2d1b; Ptpn6/Ptpn11; Inpp5d; Csk
* Nectin3 group (Nectin3, Nectin1, Nectin2, Nectin4, 127675228 [PVR]) --- Nectin3
* Nectin3 -> Afdn
* Tigit --- Nectin3
* Nectin1/Nectin4 --- Nectin4
* Nectin4 -> Afdn
* Cadm4 group (Cadm4, Cadm1, Cadm2, Cadm3, Nectin1) --- Cadm3
* Cadm3 -> Cask; Mpp3/Pals2; Epb41l2/Epb41l1/Epb41l3
* Mpp3/Pals2 -> Actb/Actg1 (indirect effect)
* Cask -> Actb/Actg1 (indirect effect)
* Epb41l2/Epb41l1/Epb41l3 -> Actb/Actg1 (indirect effect)
* Cadm1 group (Cadm1, Cadm2, Nectin3, Cadm3) --- Cadm1
* Cadm1 -> Cask; Mpp3/Pals2; Epb41l2/Epb41l1/Epb41l3
* Cd2 --- Cd48
* Ly9 --- Ly9
* Ly9 -> Sh2d1a; Sh2d1b; Ptpn6/Ptpn11; Inpp5d; Csk
* Cd48 --- Cd244
* Cd244 -> Sh2d1a; Sh2d1b; Ptpn6/Ptpn11; Inpp5d; Csk
* Cd84 --- Cd84
* Cd84 -> Sh2d1a; Sh2d1b; Ptpn6/Ptpn11; Inpp5d; Csk
* Slamf6 --- Slamf6
* Slamf6 -> Sh2d1a; Sh2d1b; Ptpn6/Ptpn11; Inpp5d; Csk
* Slamf7 --- Slamf7
* Slamf7 -> Sh2d1a; Sh2d1b; Ptpn6/Ptpn11; Inpp5d; Csk
* Crtam --- Cadm1
* Grb2 -> Lcp2
* Grb2 -> Pik3r1 group (Pik3r1, Pik3r2, Pik3r3, Pik3cd, Pik3ca, Pik3cb) (indirect effect)
* Pik3r1 group -> Akt2/Akt1/Akt3 (indirect effect)
* Akt2/Akt1/Akt3 -| Foxo1 (phosphorylation)
* Lcp2 -> Vav3/Vav2/Vav1 (indirect effect)
* Vav3/Vav2/Vav1 -> Plcg1/Plcg2 (indirect effect)
* Cd80 --- Cd28
* Cd28 -> Pik3r1 group; Grb2
* Pik3r1 group -> Pdpk1 (indirect effect)
* Pdpk1 -> Akt2/Akt1/Akt3 (indirect effect)
* Cd86 --- Cd28
* Nectin3/Nectin2/127675228 [PVR] --- Tigit
* Tigit -> Grb2
* Grb2 -> Inpp5d
* Inpp5d -| Map2k1/Map2k2; Pik3r1 group; Traf6 (indirect effect)
* Nectin1/127675228 [PVR] --- Cd96
* Cd96 -> Grb2

Genes
* Mylk4 (127664809): myosin-light-chain kinase [K00907; EC 2.7.11.18]
* Mylk (127666356): myosin-light-chain kinase [K00907; EC 2.7.11.18]
* Mylk2 (127684649): myosin-light-chain kinase [K00907; EC 2.7.11.18]
* Pik3cd (127681686): phosphatidylinositol-4,5-bisphosphate 3-kinase catalytic subunit alpha/beta/delta [K00922; EC 2.7.1.153]
* Pik3ca (127683433): phosphatidylinositol-4,5-bisphosphate 3-kinase catalytic subunit alpha/beta/delta [K00922; EC 2.7.1.153]
* Pik3cb (127689538): phosphatidylinositol-4,5-bisphosphate 3-kinase catalytic subunit alpha/beta/delta [K00922; EC 2.7.1.153]
* Plcg1 (127686195): phosphatidylinositol phospholipase C, gamma-1 [K01116; EC 3.1.4.11]
* Ctnnb1 (127688379): catenin beta 1 [K02105]
* Pik3r1 (127667050): phosphoinositide-3-kinase regulatory subunit alpha/beta/delta [K02649]
* Pik3r2 (127668454): phosphoinositide-3-kinase regulatory subunit alpha/beta/delta [K02649]
* Pik3r3 (127681120): phosphoinositide-3-kinase regulatory subunit alpha/beta/delta [K02649]
* Prkca (127693343): classical protein kinase C alpha type [K02677; EC 2.7.11.13]
* Gsk3b (127666198): (RefSeq) glycogen synthase kinase-3 beta isoform X1 [K03083; EC 2.7.11.26]
* Inpp5d (127692274): (RefSeq) phosphatidylinositol 3,4,5-trisphosphate 5-phosphatase 1 [K03084; EC 3.1.3.86]
* Traf6 (127685661): TNF receptor-associated factor 6 [K03175; EC 2.3.2.27]
* Fga (127683220): (RefSeq) fibrinogen alpha chain [K03903]
* Fgb (127683223): (RefSeq) fibrinogen beta chain [K03904]
* Fgg (127683228): (RefSeq) fibrinogen gamma chain [K03905]
* Pard3 (127671712): partitioning defective protein 3 [K04237]
* Rasa1 (127667029): Ras GTPase-activating protein 1 [K04352]
* Rap1a (127682851): (RefSeq) ras-related protein Rap-1A isoform X1 [K04353]
* Fgfr1 (127668903): fibroblast growth factor receptor 1 [K04362; EC 2.7.10.1]
* Grb2 (127695574): growth factor receptor-bound protein 2 [K04364]
* Map2k1 (127688925): mitogen-activated protein kinase kinase 1 [K04368; EC 2.7.12.2]
* Map2k2 (127670680): mitogen-activated protein kinase kinase 2 [K04369; EC 2.7.12.2]
* Mapk1 (127665757): (RefSeq) mitogen-activated protein kinase 1 [K04371; EC 2.7.11.24]
* Mapk3 (127696363): (RefSeq) mitogen-activated protein kinase 3 [K04371; EC 2.7.11.24]
* Rac1 (127673107): (RefSeq) ras-related C3 botulinum toxin substrate 1 [K04392]
* 127680236: cell division control protein 42 homolog [K04393]
* Cdc42 (127681499): (RefSeq) cell division control protein 42 homolog isoform X1 [K04393]
* Pak1 (127665772): (RefSeq) LOW QUALITY PROTEIN: serine/threonine-protein kinase PAK 1 [K04409; EC 2.7.11.1]
* Pak2 (127666326): p21-activated kinase 2 [K04410; EC 2.7.11.1]
* Mapk8 (127690613): mitogen-activated protein kinase 8/9/10 (c-Jun N-terminal kinase) [K04440; EC 2.7.11.24]
* Mapk9 (127693530): mitogen-activated protein kinase 8/9/10 (c-Jun N-terminal kinase) [K04440; EC 2.7.11.24]
* Mapk10 (127696261): mitogen-activated protein kinase 8/9/10 (c-Jun N-terminal kinase) [K04440; EC 2.7.11.24]
* Mapk12 (127667557): p38 MAP kinase [K04441; EC 2.7.11.24]
* Mapk11 (127667558): p38 MAP kinase [K04441; EC 2.7.11.24]
* Mapk14 (127669916): p38 MAP kinase [K04441; EC 2.7.11.24]
* Mapk13 (127669983): p38 MAP kinase [K04441; EC 2.7.11.24]
* Akt2 (127672764): RAC serine/threonine-protein kinase [K04456; EC 2.7.11.1]
* Akt1 (127686902): RAC serine/threonine-protein kinase [K04456; EC 2.7.11.1]
* Akt3 (127697194): RAC serine/threonine-protein kinase [K04456; EC 2.7.11.1]
* 127678704: transforming protein RhoA-like [K04513]
* Rhoa (127688540): (RefSeq) transforming protein RhoA [K04513]
* App (127665613): amyloid beta A4 protein [K04520]
* Il1rap (127666044): interleukin 1 receptor accessory protein [K04723]
* Scn8a (127667875): voltage-gated sodium channel type VIII alpha [K04840]
* Kcna1 (127677671): potassium voltage-gated channel Shaker-related subfamily A member 1 [K04874]
* Kcna2 (127682832): potassium voltage-gated channel Shaker-related subfamily A member 2 [K04875]
* Kcna4 (127684470): potassium voltage-gated channel Shaker-related subfamily A member 4 [K04877]
* Kcna6 (127679228): potassium voltage-gated channel Shaker-related subfamily A member 6 [K04879]
* Kcnq2 (127686389): potassium voltage-gated channel KQT-like subfamily member 2 [K04927]
* Kcnq3 (127667638): potassium voltage-gated channel KQT-like subfamily member 3 [K04928]
* Trpc6 (127689440): transient receptor potential cation channel subfamily C member 6 [K04969]
* Kdr (127696048): kinase insert domain protein receptor [K05098; EC 2.7.10.1]
* Ntrk3 (127667441): neurotrophic tyrosine kinase, receptor type 3 [K05101; EC 2.7.10.1]
* Il1rapl1 (127674460): interleukin 1 receptor accessory protein-like [K05170]
* Il1rapl2 (127674623): interleukin 1 receptor accessory protein-like [K05170]
* Cd80 (127665819): CD80 antigen [K05412]
* Cd86 (127665609): (RefSeq) T-lymphocyte activation antigen CD86 isoform X1 [K05413]
* Baiap2 (127694584): BAI1-associated protein 2 [K05627]
* Magi2 (127678281): atrophin-1 interacting protein 1 [K05629]
* Magi1 (127678970): atrophin-1 interacting protein 3 (BAI1-associated protein 1) [K05631]
* Cdh1 (127671435): (RefSeq) cadherin-1 isoform X1 [K05689]
* Actb (127672380): (RefSeq) actin, cytoplasmic 1 [K05692]
* Actg1 (127693448): (RefSeq) actin, cytoplasmic 2 [K05692]
* Ptprf (127681168): receptor-type tyrosine-protein phosphatase F [K05695; EC 3.1.3.48]
* Ptpn6 (127679185): tyrosine-protein phosphatase non-receptor type 6 [K05697; EC 3.1.3.48]
* Actn4 (127672140): (RefSeq) alpha-actinin-4 [K05699]
* Actn1 (127687190): (RefSeq) alpha-actinin-1 isoform X1 [K05699]
* Vcl (127690500): (RefSeq) vinculin isoform X1 [K05700]
* Afdn (127673587): afadin [K05702]
* Fyn (127669506): tyrosine-protein kinase Fyn [K05703; EC 2.7.10.2]
* Src (127686172): tyrosine-protein kinase Src [K05704; EC 2.7.10.2]
* Itgal (127695757): (RefSeq) integrin alpha-L isoform X1 [K05718]
* Itgb1 (127672031): (RefSeq) integrin beta-1 [K05719]
* Ptk2 (127668195): focal adhesion kinase 1 [K05725; EC 2.7.10.2]
* Bcar1 (127671795): breast cancer anti-estrogen resistance 1 [K05726]
* Csk (127688998): (RefSeq) tyrosine-protein kinase CSK [K05728; EC 2.7.10.4]
* Vav3 (127682783): guanine nucleotide exchange factor VAV [K05730]
* Vav2 (127685118): guanine nucleotide exchange factor VAV [K05730]
* Vav1 (127693030): guanine nucleotide exchange factor VAV [K05730]
* Pak3 (127674960): p21-activated kinase 3 [K05733; EC 2.7.11.1]
* Pak6 (127685737): p21-activated kinase 6 [K05735; EC 2.7.11.1]
* Pak5 (127684589): p21-activated kinase 5 [K05736; EC 2.7.11.1]
* Git1 (127693980): G protein-coupled receptor kinase interactor 1 [K05737]
* 127677663: actin related protein 2/3 complex, subunit 5 [K05754]
* Arpc5l (127685329): actin related protein 2/3 complex, subunit 5 [K05754]
* Arpc5 (127697276): actin related protein 2/3 complex, subunit 5 [K05754]
* Arpc4 (127679037): actin related protein 2/3 complex, subunit 4 [K05755]
* Arpc3 (127672720): actin related protein 2/3 complex, subunit 3 [K05756]
* Arpc1b (127672403): actin related protein 2/3 complex, subunit 1A/1B [K05757]
* Arpc1a (127672404): actin related protein 2/3 complex, subunit 1A/1B [K05757]
* Arpc2 (127691868): actin related protein 2/3 complex, subunit 2 [K05758]
* Pxn (127673031): paxillin [K05760]
* Rdx (127689074): (RefSeq) radixin [K05762]
* Msn (127674763): (RefSeq) moesin [K05763]
* Lyn (127680513): tyrosine-protein kinase Lyn [K05854; EC 2.7.10.2]
* Lck (127681336): (RefSeq) tyrosine-protein kinase Lck isoform X1 [K05856; EC 2.7.10.2]
* Plcg2 (127671978): phosphatidylinositol phospholipase C, gamma-2 [K05859; EC 3.1.4.11]
* Prkci (127683448): atypical protein kinase C iota type [K06069; EC 2.7.11.13]
* Nectin1 (127689196): poliovirus receptor-related protein 1 [K06081]
* Lmo7 (127691201): F-box protein 20 [K06084]
* Ssx2ip (127682579): (RefSeq) afadin- and alpha-actinin-binding protein isoform X1 [K06085]
* Sorbs1 (127687552): sorbin and SH3 domain containing protein 1 [K06086]
* F11r (127697178): junctional adhesion molecule 1 [K06089]
* Pard6a (127671433): (RefSeq) partitioning defective 6 homolog alpha isoform X1 [K06093]
* Pard6b (127686300): (RefSeq) partitioning defective 6 homolog beta isoform X1 [K06093]
* Pard6g (127698157): (RefSeq) partitioning defective 6 homolog gamma [K06093]
* Mpdz (127680892): multiple PDZ domain protein [K06095]
* Tjp2 (127688902): tight junction protein 2 [K06098]
* Cask (127674385): calcium/calmodulin-dependent serine protein kinase [K06103; EC 2.7.11.1]
* Sptan1 (127685162): spectrin alpha, non-erythrocytic (fodrin) [K06114]
* Sptbn4 (127672863): spectrin beta, non-erythrocytic 1/4/5 [K06115]
* Sptbn5 (127684898): spectrin beta, non-erythrocytic 1/4/5 [K06115]
* Sptbn1 (127696419): spectrin beta, non-erythrocytic 1/4/5 [K06115]
* Pdpk1 (127695076): 3-phosphoinositide dependent protein kinase-1 [K06276; EC 2.7.11.1]
* Cd2 (127682895): (RefSeq) T-cell surface antigen CD2 [K06449]
* Itgam (127695498): (RefSeq) integrin alpha-M [K06461]
* 127695411: integrin alpha X [K06462]
* Itgb2 (127670200): (RefSeq) integrin beta-2 isoform X1 [K06464]
* Cd28 (127692448): CD28 antigen [K06470]
* Cd48 (127697174): (RefSeq) CD48 antigen [K06479]
* Itga4 (127685514): (RefSeq) integrin alpha-4 [K06483]
* Itga5 (127667695): (RefSeq) integrin alpha-5 [K06484]
* Icam1 (127689363): (RefSeq) intercellular adhesion molecule 1 [K06490]
* Ncam2 (127666303): (RefSeq) neural cell adhesion molecule 2 [K06491]
* Ncam1 (127689106): (RefSeq) neural cell adhesion molecule 1 isoform X1 [K06491]
* Itgb3 (127695333): (RefSeq) integrin beta-3 [K06493]
* Cd84 (127697169): CD84 antigen [K06511]
* Cd96 (127665917): CD96 antigen [K06517]
* Icam2 (127695363): intercellular adhesion molecule 2 [K06523]
* Nectin2 (127675265): poliovirus receptor-related protein 2 [K06531]
* Slamf1 (127697168): signaling lymphocytic activation molecule family member 1 [K06536]
* 127675228: poliovirus receptor [K06539]
* L1cam (127675282): L1 cell adhesion molecule [K06550]
* 127672447: CD209 antigen-like protein E [K06563]
* 127673095: CD209 antigen-like protein C [K06563]
* Ly9 (127697166): lymphocyte antigen 9 [K06570]
* Cd244 (127697167): natural killer cell receptor 2B4 [K06582]
* Nectin3 (127666005): poliovirus receptor-related protein 3 [K06592]
* Nectin4 (127697508): poliovirus receptor-related 4 [K06593]
* Abl1 (127685208): abelson tyrosine-protein kinase 1 [K06619; EC 2.7.10.2]
* Nrp1 (127672163): neuropilin 1 [K06724]
* Slamf7 (127697171): SLAM family member 7 [K06733]
* Jam2 (127666074): junctional adhesion molecule 2 [K06735]
* Cdh2 (127663965): (RefSeq) cadherin-2 [K06736]
* Robo1 (127665595): roundabout, axon guidance receptor 1 [K06753]
* Robo2 (127665709): (RefSeq) roundabout homolog 2 isoform X1 [K06754]
* Robo3 (127689239): roundabout, axon guidance receptor 3 [K06755]
* Nrcam (127686679): neuronal cell adhesion molecule [K06756]
* Nfasc (127697374): neurofascin [K06757]
* Cntn1 (127667374): (RefSeq) contactin-1 [K06759]
* Cntn2 (127697661): (RefSeq) contactin-2 [K06760]
* Dcc (127663974): deleted in colorectal carcinoma [K06765]
* Mpz (127697673): myelin protein zero [K06770]
* Mag (127671329): myelin associated glycoprotein [K06771]
* Ptprd (127680891): receptor-type tyrosine-protein phosphatase delta [K06777; EC 3.1.3.48]
* Ptprs (127691882): receptor-type tyrosine-protein phosphatase S [K06778; EC 3.1.3.48]
* Cadm3 (127697358): cell adhesion molecule 3 [K06780]
* Cadm1 (127689119): cell adhesion molecule 1 [K06781]
* Cadm2 (127666311): cell adhesion molecule 2 [K06782]
* Cadm4 (127673656): cell adhesion molecule 4 [K06783]
* Robo4 (127689240): roundabout, axon guidance receptor 4 [K06784]
* Jam3 (127689286): junctional adhesion molecule 3 [K06785]
* Igsf5 (127665834): junctional adhesion molecule 4 [K06786]
* Esam (127689234): endothelial cell adhesion molecule [K06787]
* Cxadr (127665849): coxsackievirus and adenovirus receptor [K06788]
* Clmp (127689213): adipocyte-specific adhesion molecule [K06789]
* Plxna3 (127675142): plexin A [K06820]
* Plxna4 (127678446): plexin A [K06820]
* Plxna1 (127678934): plexin A [K06820]
* Plxna2 (127697301): plexin A [K06820]
* Slit1 (127687387): slit 1 [K06838]
* Slit2 (127696495): slit 2 [K06839]
* Ntn1 (127694644): netrin 1 [K06843]
* Foxo1 (127683360): forkhead box protein O1 [K07201]
* Ptpn11 (127672396): tyrosine-protein phosphatase non-receptor type 11 [K07293; EC 3.1.3.48]
* Lcp2 (127693300): lymphocyte cytosolic protein 2 [K07361]
* Nck1 (127688667): NCK adaptor protein 1 [K07365]
* Tubal3 (127665021): (RefSeq) tubulin alpha chain-like 3 [K07374]
* Tuba1c (127667632): (RefSeq) tubulin alpha-1C chain [K07374]
* 127668227: tubulin alpha-1B chain isoform X1 [K07374]
* 127668229: tubulin alpha-1A chain [K07374]
* Tuba8 (127679142): (RefSeq) tubulin alpha-8 chain [K07374]
* 127679220: tubulin alpha-3 chain isoform X1 [K07374]
* 127679403: tubulin alpha-3 chain [K07374]
* Tuba4a (127692221): (RefSeq) tubulin alpha-4A chain [K07374]
* 127664412: tubulin beta-2A chain isoform X1 [K07375]
* Tubb2b (127664832): (RefSeq) tubulin beta-2B chain [K07375]
* Tubb (127669141): (RefSeq) tubulin beta chain [K07375]
* Tubb3 (127671963): (RefSeq) tubulin beta-3 chain isoform X1 [K07375]
* Tubb4b (127685045): (RefSeq) tubulin beta-4B chain [K07375]
* Tubb1 (127686345): (RefSeq) tubulin beta-1 chain [K07375]
* Tubb4a (127692064): (RefSeq) tubulin beta-4A chain [K07375]
* Tubb6 (127698084): (RefSeq) tubulin beta-6 chain [K07375]
* Nlgn3 (127675622): neuroligin [K07378]
* Nlgn1 (127682408): neuroligin [K07378]
* Nlgn2 (127694589): neuroligin [K07378]
* Cntnap1 (127695589): contactin associated protein 1 [K07379]
* Cntnap2 (127677911): contactin associated protein-like 2 [K07380]
* Unc5a (127664479): netrin receptor unc-5 [K07521]
* Unc5d (127668874): netrin receptor unc-5 [K07521]
* Unc5b (127669604): netrin receptor unc-5 [K07521]
* Unc5c (127682496): netrin receptor unc-5 [K07521]
* Lrrc4c (127685657): netrin-G1 ligand [K07523]
* Rap1b (127671189): (RefSeq) ras-related protein Rap-1b [K07836]
* Arf6 (127687282): (RefSeq) ADP-ribosylation factor 6 [K07941]
* Sh2d1b (127697329): SH2 domain-containing protein 1B [K07989]
* Sh2d1a (127675124): SH2 domain-containing protein 1A [K07990]
* Ezr (127674055): (RefSeq) ezrin [K08007]
* Rapgef2 (127683246): Rap guanine nucleotide exchange factor 2 [K08018]
* Rapgef6 (127693994): Rap guanine nucleotide exchange factor 6 [K08020]
* Ptprz1 (127677861): receptor-type tyrosine-protein phosphatase zeta [K08114; EC 3.1.3.48]
* Trio (127666512): triple functional domain protein [K08810; EC 2.7.11.1]
* Ank2 (127682711): ankyrin-2 [K09255]
* Ank3 (127669468): ankyrin-3 [K09259]
* Myh9 (127667295): (RefSeq) myosin-9 [K10352]
* Myh14 (127669874): (RefSeq) myosin-14 isoform X1 [K10352]
* Myh10 (127695041): (RefSeq) myosin-10 [K10352]
* Myh11 (127695214): (RefSeq) myosin-11 isoform X1 [K10352]
* 127666779: dynein light chain LC8-type [K10418]
* Dynll1 (127673052): dynein light chain LC8-type [K10418]
* Dynll2 (127694782): dynein light chain LC8-type [K10418]
* 127666945: myosin light polypeptide 6 [K12751]
* Myl6b (127670419): (RefSeq) myosin light chain 6B [K12751]
* Myl6 (127670420): (RefSeq) myosin light polypeptide 6 isoform X1 [K12751]
* 127689884: myosin light polypeptide 6-like [K12751]
* Myl9 (127686158): (RefSeq) myosin regulatory light polypeptide 9 [K12755]
* 127692091: myosin regulatory light chain 12B [K12757]
* 127692092: myosin regulatory light chain RLC-A [K12757]
* Cd2ap (127692214): (RefSeq) CD2-associated protein isoform X1 [K13738]
* 127691971: regulating synaptic membrane exocytosis protein 1 [K15291]
* Erc1 (127679117): ELKS/RAB6-interacting/CAST family member 1 [K16072]
* Tigit (127665845): T-cell immunoreceptor with Ig and ITIM domains [K16350]
* Lrrc4b (127682478): netrin-G3 ligand [K16360]
* Crtam (127689210): cytotoxic and regulatory T-cell molecule [K16361]
* Gldn (127689060): gliomedin [K16364]
* Iqgap1 (127666835): (RefSeq) ras GTPase-activating-like protein IQGAP1 [K16848]
* Slamf6 (127697847): SLAM family member 6 [K16852]
* Actr2 (127696462): (RefSeq) actin-related protein 2 [K17260]
* Mbp (127698112): (RefSeq) myelin basic protein isoform X1 [K17269]
* Prkcq (127664355): novel protein kinase C theta type [K18052; EC 2.7.11.13]
* Nphs2 (127697670): (RefSeq) podocin isoform X1 [K18268]
* Actr3b (127678194): (RefSeq) actin-related protein 3B isoform X1 [K18584]
* Actr3 (127697740): (RefSeq) actin-related protein 3 [K18584]
* Pmp22 (127694933): peripheral myelin protein 22 [K19289]
* Prkcb (127696960): classical protein kinase C beta type [K19662; EC 2.7.11.13]
* Prkcg (127667109): classical protein kinase C gamma type [K19663; EC 2.7.11.13]
* Mtss1 (127668165): metastasis suppressor protein 1 [K20128]
* Mtss2 (127671898): metastasis suppressor protein 1 [K20128]
* Dok2 (127691321): docking protein 2 [K20234]
* Grip1 (127670687): glutamate receptor-interacting protein [K20251]
* Grip2 (127678961): glutamate receptor-interacting protein [K20251]
* Caskin1 (127695080): CASK-interacting protein [K21952]
* Caskin2 (127695618): CASK-interacting protein [K21952]
* Wasl (127678392): neural Wiskott-Aldrich syndrome protein [K23612]
* Sptbn2 (127692672): spectrin beta, non-erythrocytic 2 [K23932]
* Epb41l2 (127674050): band 4.1-like protein 1/2/3 [K23961]
* Epb41l1 (127686148): band 4.1-like protein 1/2/3 [K23961]
* Epb41l3 (127692416): band 4.1-like protein 1/2/3 [K23961]
* Mpp3 (127695124): MAGUK p55 subfamily member 3 [K24049]
* Nphs1 (127671649): nephrin [K24496]
* 127682432: myelin P2 protein [K24977]
* Slitrk1 (127691241): SLIT and NTRK-like protein 1 [K25832]
* Slitrk2 (127675619): SLIT and NTRK-like protein 2 [K25833]
* Slitrk3 (127682319): SLIT and NTRK-like protein 3 [K25834]
* Slitrk5 (127690928): SLIT and NTRK-like protein 5 [K25836]
* Slitrk6 (127690917): SLIT and NTRK-like protein 6 [K25837]
* Ppfia3 (127669351): liprin-alpha [K26226]
* Ppfia2 (127671057): liprin-alpha [K26226]
* Ppfia1 (127693541): liprin-alpha [K26226]
* Ppfia4 (127697627): liprin-alpha [K26226]
* Jaml (127689149): junctional adhesion molecule-like [K28137]
* Pals2 (127678603): MAGUK p55 subfamily member 6 [K28619]
